MapMan bin: Protein biosynthesis > ribosome biogenesis > large ribosomal subunit (LSU) > LSU processome > pre-60S ribosomal subunit nuclear assembly > PES-BOP1-WDR12 (PeBoW) complex > component BOP1
Species: Saccharum spontaneum
Database: MapMan bin assignment (PLAZA 5.0)
Identifier: 17.1.2.2.1.10.2
Parent bin: Protein biosynthesis > ribosome biogenesis > large ribosomal subunit (LSU) > LSU processome > pre-60S ribosomal subunit nuclear assembly > PES-BOP1-WDR12 (PeBoW) complex

Genes assigned to this bin (6):
Sspon.03G0014700-1A, Sspon.03G0014700-2C, Sspon.05G0002340-1A, Sspon.05G0002340-2B, Sspon.05G0002340-3C, Sspon.05G0002340-4D
